MapMan bin: Amino acid metabolism > biosynthesis > aspartate family > aspartate-derived amino acids > lysine > hydroxy-tetrahydrodihydrodipicolinate reductase
Species: Oryza sativa ssp. indica
Database: MapMan bin assignment (PLAZA 5.0)
Identifier: 4.1.2.2.3.2
Parent bin: Amino acid metabolism > biosynthesis > aspartate family > aspartate-derived amino acids > lysine

Genes assigned to this bin (2):
- OsR498G0305559500.01
- OsR498G0203639000.01
